Other types of O-glycan biosynthesis - Clavispora lusitaniae CBS 6936
KEGG pathway clus00514
Organism: Clavispora lusitaniae CBS 6936 (Eukaryotes > Fungi > Ascomycetes > Pichiomycetes)
The steps and any description are KEGG's general ones. This genome's genes are matched to them by orthology.
Class: Metabolism > Glycan biosynthesis and metabolism

O-linked glycosylation is the attachment of monosaccharides to the hydroxyl groups of amino acids, mostly serine and threonine, and is found in eukaryotes, archaea and bacteria. O-glycans exhibit diverse types of modifications where the innermost monosaccharide is N-acetylgalactosamine (map00512), mannose in mammals (map00515), and others (this map) including N-acetylglucosamine, fucose, glucose, galactose, mannose in yeast and arabinose in plants.

[Reactions]
- Dolichyl phosphate D-mannose + [Protein]-L-serine <=> Dolichyl phosphate + G13027 (R07620, EC 2.4.1.109). Catalysed by dolichyl-phosphate-mannose-protein mannosyltransferase: A9F13_01g06633, A9F13_01g06776, A9F13_01g08371, A9F13_06g01210, A9F13_06g01881.
- GDP-D-mannose + G13027 <=> GDP + G10737 (R09300, EC 2.4.1.-). Catalysed by alpha 1,2-mannosyltransferase: A9F13_02g02805, A9F13_02g02816, A9F13_25g00297.
- GDP-D-mannose + G10737 <=> GDP + G10842 (R09301, EC 2.4.1.-). Catalysed by alpha 1,2-mannosyltransferase: A9F13_02g02805, A9F13_02g02816, A9F13_25g00297.
- GDP-D-mannose + G10842 <=> GDP + G10843 (R09302). Catalysed by alpha 1,3-mannosyltransferase: A9F13_05g03443.
- GDP-D-mannose + G10843 <=> GDP + G11055 (R09303, EC 2.4.1.-). Catalysed by alpha 1,3-mannosyltransferase: A9F13_05g03443.

[Other genes on the map]
- A9F13_06g01727: putative alpha-1,2-mannosyltransferase [K10970; EC 2.4.1.-]
